UMP biosynthesis via de novo pathway in Pseudothermotoga hypogea DSM 11164 = NBRC 106472

Class: Pyrimidine metabolism. Proteins placed by automatic annotation (unreviewed entries).

Sub-pathway: (S)-dihydroorotate from bicarbonate
Step 1 of 3: carbamoyl-phosphate synthase (glutamine-hydrolyzing) (EC 6.3.5.5); glutaminase (EC 3.5.1.2). Genes: carA (AJ81_04935, A0A0X1KR03)
  hydrogencarbonate + L-glutamine + 2 ATP + H2O = carbamoyl phosphate + L-glutamate + 2 ADP + phosphate + 2 H(+) [RHEA:18633]
  L-glutamine + H2O = L-glutamate + NH4(+) [RHEA:15889]
Step 1 of 3: carbamoyl-phosphate synthase (glutamine-hydrolyzing) (EC 6.3.5.5); carbamoyl-phosphate synthase (ammonia) (EC 6.3.4.16). Genes: carB (AJ81_04940, A0A0X1KQW4)
  hydrogencarbonate + L-glutamine + 2 ATP + H2O = carbamoyl phosphate + L-glutamate + 2 ADP + phosphate + 2 H(+) [RHEA:18633]
  hydrogencarbonate + NH4(+) + 2 ATP = carbamoyl phosphate + 2 ADP + phosphate + 2 H(+) [RHEA:18029]
Step 2 of 3: aspartate carbamoyltransferase (EC 2.1.3.2). Genes: pyrB (AJ81_06055, A0A0X1KRL4)
  carbamoyl phosphate + L-aspartate = N-carbamoyl-L-aspartate + phosphate + H(+) [RHEA:20013]

Sub-pathway: UMP from orotate
Step 1 of 2: orotate phosphoribosyltransferase (EC 2.4.2.10). Genes: pyrE (AJ81_06085, A0A0X1KR89)
  orotidine 5'-phosphate + diphosphate = orotate + 5-phospho-alpha-D-ribose 1-diphosphate [RHEA:10380]
Step 2 of 2: orotidine-5'-phosphate decarboxylase (EC 4.1.1.23). Genes: AJ81_06080 (A0A0X1KRM9)
  orotidine 5'-phosphate + H(+) = UMP + CO2 [RHEA:11596]

Not placed at a step:
Other members. Genes: AJ81_06070 (A0A0X1KRD7)
